# FGF19
Organism: Callithrix jacchus

Receptors in cell-cell communication lists:
1. FGFR1: listed by ConnectomeDB2025; inferred from the human pair; PMID 16597617, 22442730
2. FGFR2: listed by ConnectomeDB2025; inferred from the human pair; PMID 16597617
3. FGFR3: listed by ConnectomeDB2025; inferred from the human pair; PMID 16597617
4. FGFR4: listed by ConnectomeDB2025; inferred from the human pair; PMID 10525310, 14730967, 16597617
5. KLB: listed by ConnectomeDB2025; inferred from the human pair; PMID 22442730